One subsystem of Minicystis-rosea (paromita98/RECONSTRUCTION-OF-GENOME-SCALE-METABOLIC-MODEL), a genome-scale metabolic model of Minicystis rosea: 5 reactions and 2 genes.

reaction | equation | compartment | EC | gene rule | PMID
alpha,alpha-Trehalose glucohydrolase | H2O + TRHL → 2 D-Glucose | cytosol | 3.2.1.28 | NZ_CP016211_1_15108078_15106303 or NZ_CP016211_1_2279299_2277563 | -
D-glucose 1-epimerase | D-Glucose ⇌ beta-D-Glucose | cytosol | 5.1.3.3 | - | -
aldose-1-epimerase | beta D-Galactose ⇌ Galactose | cytosol | 5.1.3.3 | - | -
R06103 | H2O + TRHL → 2 ALPHA-D-GLUCOSE | cytosol | 3.2.1.28 | NZ_CP016211_1_15108078_15106303 or NZ_CP016211_1_2279299_2277563 | -
Trehalase | H2O + TRHL → 2 beta-D-Glucose | cytosol | 3.2.1.28 | NZ_CP016211_1_15108078_15106303 or NZ_CP016211_1_2279299_2277563 | -

Genes: NZ_CP016211_1_15108078_15106303, NZ_CP016211_1_2279299_2277563

Subsystem: trehalose degradation VI (periplasmic)